Chromatin organisation > nucleosome remodeling > ISWI chromatin remodeling complexes > ISWI-CRA complex > component FHA
Daucus carota, MapMan bin assignment (PLAZA 5.0)

Identifier: 12.4.2.3.3
Parent bin: Chromatin organisation > nucleosome remodeling > ISWI chromatin remodeling complexes > ISWI-CRA complex

Genes assigned to this bin (1):
- DCAR_018637
